PpGpp biosynthesis in Vibrio agarilyticus

Class: Purine metabolism. Proteins placed by automatic annotation (unreviewed entries).

Sub-pathway: ppGpp from GDP
Step 1 of 1: guanosine-3',5'-bis(diphosphate) 3'-diphosphatase (EC 3.1.7.2). Genes: spoT (HGP28_13745, A0A7X8TSR4)
  guanosine 3',5'-bis(diphosphate) + H2O = GDP + diphosphate + H(+) [RHEA:14253]

Sub-pathway: ppGpp from GTP
Step 2 of 2: guanosine-5'-triphosphate,3'-diphosphate diphosphatase (EC 3.6.1.40). Genes: gppA (HGP28_18125, A0A7X8TU02)
  guanosine 3'-diphosphate 5'-triphosphate + H2O = guanosine 3',5'-bis(diphosphate) + phosphate + H(+) [RHEA:13073]
